Guanine degradation in Pseudomonas protegens Pf-5

Class: Purine metabolism. Proteins placed by automatic annotation (unreviewed entries).

Sub-pathway: xanthine from guanine
Step 1 of 1: guanine deaminase (EC 3.5.4.3). Genes: guaD (PFL_1886, Q4KFH8)
  guanine + H2O + H(+) = xanthine + NH4(+) [RHEA:14665]
